Organism: Klebsiella indica. Proteins placed by automatic annotation (unreviewed entries).

Sub-pathway: AMP from IMP
Step 1 of 2: adenylosuccinate synthase (EC 6.3.4.4). Genes: purA (FE839_01965, A0A5R9LPF3)
  IMP + L-aspartate + GTP = N(6)-(1,2-dicarboxyethyl)-AMP + GDP + phosphate + 2 H(+) [RHEA:15753]
Step 2 of 2: adenylosuccinate lyase (EC 4.3.2.2). Genes: purB (FE839_12910, A0A5R9LGP0)
  N(6)-(1,2-dicarboxyethyl)-AMP = fumarate + AMP [RHEA:16853]
  (2S)-2-[5-amino-1-(5-phospho-beta-D-ribosyl)imidazole-4-carboxamido]succinate = 5-amino-1-(5-phospho-beta-D-ribosyl)imidazole-4-carboxamide + fumarate [RHEA:23920]

Pathway: AMP biosynthesis via de novo pathway (purine metabolism) in Klebsiella indica.
